Pathway: Arginine biosynthesis - Veillonella atypica
KEGG pathway vat00220
Organism: Veillonella atypica (Prokaryotes > Bacteria > other Bacillota > Veillonella)
The steps and any description are KEGG's general ones. This genome's genes are matched to them by orthology.
Class: Metabolism > Amino acid metabolism

## Arginine biosynthesis, ornithine => arginine (module M00844, complete in this genome)
Step 1: Carbamoyl phosphate + L-Ornithine => L-Citrulline. Carbamoyl phosphate + L-Ornithine <=> Orthophosphate + L-Citrulline (R01398, EC 2.1.3.3). Catalysed by ornithine carbamoyltransferase: B7L28_06610.
Step 2: L-Citrulline + L-Aspartate => N-(L-Arginino)succinate. ATP + L-Citrulline + L-Aspartate <=> AMP + Diphosphate + N-(L-Arginino)succinate (R01954, EC 6.3.4.5). Catalysed by argininosuccinate synthase: B7L28_08090.
Step 3: N-(L-Arginino)succinate => L-Arginine + Fumarate. N-(L-Arginino)succinate <=> Fumarate + L-Arginine (R01086, EC 4.3.2.1). Catalysed by argininosuccinate lyase: B7L28_08085.

## Arginine biosynthesis, glutamate => acetylcitrulline => arginine (module M00845, partly present)
Step 1: L-Glutamate => N-Acetyl-L-glutamate. Reaction R00259. No gene is listed for this step.
Step 2: N-Acetyl-L-glutamate => N-Acetyl-L-glutamate 5-phosphate. ATP + N-Acetyl-L-glutamate <=> ADP + N-Acetyl-L-glutamate 5-phosphate (R02649, EC 2.7.2.8). Catalysed by acetylglutamate kinase: B7L28_06600.
Step 3: N-Acetyl-L-glutamate 5-phosphate => N-Acetyl-L-glutamate 5-semialdehyde. N-Acetyl-L-glutamate 5-semialdehyde + Orthophosphate + NADP+ <=> N-Acetyl-L-glutamate 5-phosphate + NADPH + H+ (R03443, EC 1.2.1.38). Catalysed by N-acetyl-gamma-glutamyl-phosphate reductase: B7L28_06605.
Step 4: N-Acetyl-L-glutamate 5-semialdehyde => N-Acetylornithine. N-Acetylornithine + 2-Oxoglutarate <=> N-Acetyl-L-glutamate 5-semialdehyde + L-Glutamate (R02283, EC 2.6.1.11). Catalysed by acetylornithine/N-succinyldiaminopimelate aminotransferase: B7L28_06595.
Step 5: N-Acetylornithine + Carbamoyl phosphate => N-Acetyl-L-citrulline. Reaction R07245. No gene is listed for this step.
Step 6: N-Acetyl-L-citrulline => L-Citrulline. Reaction R09107. No gene is listed for this step.
Step 7: L-Citrulline + L-Aspartate => N-(L-Arginino)succinate. Reaction R01954 (B7L28_08090), as in step 2 of module M00844.
Step 8: N-(L-Arginino)succinate => L-Arginine + Fumarate. Reaction R01086 (B7L28_08085), as in step 3 of module M00844.

## Ornithine-ammonia cycle (module M00978, partly present)
Step 1: Ammonia => L-Glutamine. ATP + L-Glutamate + Ammonia <=> ADP + Orthophosphate + L-Glutamine (R00253, EC 6.3.1.2). Catalysed by glutamine synthetase: B7L28_04315.
Step 2: L-Glutamine => Carbamoyl phosphate. 2 ATP + L-Glutamine + HCO3- + H2O <=> 2 ADP + Orthophosphate + L-Glutamate + Carbamoyl phosphate (R00575, EC 6.3.5.5). Catalysed by carbamoyl-phosphate synthase large subunit: B7L28_00180; carbamoyl-phosphate synthase small subunit: B7L28_00175.
Step 3: Carbamoyl phosphate => L-Citrulline. Reaction R01398 (B7L28_06610), as in step 1 of module M00844.
Step 4: L-Citrulline => N-(L-Arginino)succinate. Reaction R01954 (B7L28_08090), as in step 2 of module M00844.
Step 5: N-(L-Arginino)succinate => L-Arginine. Reaction R01086 (B7L28_08085), as in step 3 of module M00844.
Step 6: L-Arginine => CO2 + Ammonia. Reaction R13308. No gene is listed for this step.

## Further reactions
  L-Glutamate <=> Ammonia. L-Glutamate + NAD+ + H2O <=> 2-Oxoglutarate + Ammonia + NADH + H+ (R00243, EC 1.4.1.3). Catalysed by glutamate dehydrogenase (NAD(P)+): B7L28_07915.
  L-Glutamate <=> Ammonia. L-Glutamate + NADP+ + H2O <=> 2-Oxoglutarate + Ammonia + NADPH + H+ (R00248, EC 1.4.1.3). Catalysed by glutamate dehydrogenase (NAD(P)+): B7L28_07915.
  L-Glutamine => Ammonia. L-Glutamine + H2O <=> L-Glutamate + Ammonia (R00256, EC 6.3.5.5). Catalysed by carbamoyl-phosphate synthase large subunit: B7L28_00180; carbamoyl-phosphate synthase small subunit: B7L28_00175.
  2-Oxoglutarate => L-Glutamate. L-Aspartate + 2-Oxoglutarate <=> Oxaloacetate + L-Glutamate (R00355, EC 2.6.1.1). Catalysed by aspartate aminotransferase: B7L28_00630.

## Modules complete in this genome
  Arginine biosynthesis, ornithine => arginine (M00844)
